Selenocysteinyl-tRNA(Sec) biosynthesis in Pseudodesulfovibrio alkaliphilus

Class: Aminoacyl-tRNA biosynthesis. Proteins placed by automatic annotation (unreviewed entries).

Sub-pathway: L-seryl-tRNA(Sec) from L-serine and tRNA(Sec)
Step 1 of 1: serine--tRNA ligase (EC 6.1.1.11). Genes: serS (GKC30_02890, A0A7K1KKN9)
  tRNA(Sec) + L-serine + ATP = L-seryl-tRNA(Sec) + AMP + diphosphate + H(+) [RHEA:42580]
  tRNA(Ser) + L-serine + ATP = L-seryl-tRNA(Ser) + AMP + diphosphate + H(+) [RHEA:12292]

Sub-pathway: selenocysteinyl-tRNA(Sec) from L-seryl-tRNA(Sec) (bacterial route)
Step 1 of 1: L-seryl-tRNA(Sec) selenium transferase (EC 2.9.1.1). Genes: selA (GKC30_13200, A0A7K1KRU0)
  L-seryl-tRNA(Sec) + selenophosphate + H(+) = L-selenocysteinyl-tRNA(Sec) + phosphate [RHEA:22728]
